# Rsa1.0_00570.1_g00010.1 targets

Organism: Raphanus sativus
Source: PlantRegMap
Method: promoter motif matches that lie in conserved elements or pass the FunTFBS conservation filter

Targets with a functional binding site (FunTFBS) (55):
Rsa1.0_01754.1_g00002.1, Rsa1.0_00948.1_g00008.1, Rsa1.0_01481.1_g00009.1, Rsa1.0_02125.1_g00008.1, Rsa1.0_01297.1_g00002.1, Rsa1.0_00275.1_g00022.1, Rsa1.0_03081.1_g00001.1, Rsa1.0_00006.1_g00052.1, Rsa1.0_04504.1_g00002.1, Rsa1.0_00073.1_g00015.1, Rsa1.0_00120.1_g00017.1, Rsa1.0_05549.1_g00002.1, Rsa1.0_00341.1_g00033.1, Rsa1.0_03932.1_g00003.1, Rsa1.0_01081.1_g00030.1, Rsa1.0_00354.1_g00019.1, Rsa1.0_01536.1_g00004.1, Rsa1.0_01578.1_g00002.1, Rsa1.0_02963.1_g00001.1, Rsa1.0_00066.1_g00003.1, Rsa1.0_01853.1_g00011.1, Rsa1.0_00336.1_g00001.1, Rsa1.0_00038.1_g00024.1, Rsa1.0_00711.1_g00014.1, Rsa1.0_00925.1_g00009.1,
Rsa1.0_00325.1_g00009.1, Rsa1.0_01822.1_g00004.1, Rsa1.0_01513.1_g00007.1, Rsa1.0_00053.1_g00041.1, Rsa1.0_01086.1_g00004.1, Rsa1.0_00365.1_g00001.1, Rsa1.0_01419.1_g00011.1, Rsa1.0_04779.1_g00002.1, Rsa1.0_00238.1_g00020.1, Rsa1.0_00770.1_g00003.1, Rsa1.0_00002.1_g00087.1, Rsa1.0_00179.1_g00054.1, Rsa1.0_00236.1_g00021.1, Rsa1.0_00038.1_g00025.1, Rsa1.0_01974.1_g00002.1, Rsa1.0_01049.1_g00007.1, Rsa1.0_03872.1_g00003.1, Rsa1.0_00565.1_g00003.1, Rsa1.0_01980.1_g00001.1, Rsa1.0_01995.1_g00003.1, Rsa1.0_00632.1_g00006.1, Rsa1.0_00534.1_g00008.1, Rsa1.0_01047.1_g00002.1, Rsa1.0_00053.1_g00042.1, Rsa1.0_02047.1_g00003.1,
Rsa1.0_01585.1_g00004.1, Rsa1.0_00199.1_g00021.1, Rsa1.0_00122.1_g00016.1, Rsa1.0_01606.1_g00008.1, Rsa1.0_00150.1_g00015.1

Targets with a motif in a conserved element (347):
Rsa1.0_00010.1_g00006.1, Rsa1.0_00012.1_g00030.1, Rsa1.0_00013.1_g00013.1, Rsa1.0_00014.1_g00012.1, Rsa1.0_00015.1_g00083.1, Rsa1.0_00015.1_g00084.1, Rsa1.0_00016.1_g00062.1, Rsa1.0_00016.1_g00065.1, Rsa1.0_00016.1_g00066.1, Rsa1.0_00017.1_g00053.1, Rsa1.0_00018.1_g00039.1, Rsa1.0_00018.1_g00055.1, Rsa1.0_00019.1_g00025.1, Rsa1.0_00019.1_g00070.1, Rsa1.0_00022.1_g00014.1, Rsa1.0_00023.1_g00012.1, Rsa1.0_00023.1_g00013.1, Rsa1.0_00025.1_g00049.1, Rsa1.0_00029.1_g00003.1, Rsa1.0_00030.1_g00001.1, Rsa1.0_00033.1_g00031.1, Rsa1.0_00038.1_g00034.1, Rsa1.0_00040.1_g00045.1, Rsa1.0_00040.1_g00046.1, Rsa1.0_00043.1_g00031.1,
Rsa1.0_00045.1_g00059.1, Rsa1.0_00047.1_g00024.1, Rsa1.0_00054.1_g00020.1, Rsa1.0_00055.1_g00036.1, Rsa1.0_00055.1_g00037.1, Rsa1.0_00071.1_g00016.1, Rsa1.0_00071.1_g00017.1, Rsa1.0_00077.1_g00007.1, Rsa1.0_00078.1_g00001.1, Rsa1.0_00083.1_g00006.1, Rsa1.0_00087.1_g00044.1, Rsa1.0_00089.1_g00058.1, Rsa1.0_00092.1_g00080.1, Rsa1.0_00094.1_g00010.1, Rsa1.0_00100.1_g00046.1, Rsa1.0_00102.1_g00009.1, Rsa1.0_00102.1_g00010.1, Rsa1.0_00104.1_g00025.1, Rsa1.0_00112.1_g00011.1, Rsa1.0_00112.1_g00018.1, Rsa1.0_00112.1_g00020.1, Rsa1.0_00116.1_g00002.1, Rsa1.0_00117.1_g00015.1, Rsa1.0_00118.1_g00003.1, Rsa1.0_00121.1_g00039.1,
Rsa1.0_00124.1_g00006.1, Rsa1.0_00124.1_g00012.1, Rsa1.0_00127.1_g00022.1, Rsa1.0_00127.1_g00032.1, Rsa1.0_00127.1_g00034.1, Rsa1.0_00131.1_g00057.1, Rsa1.0_00132.1_g00011.1, Rsa1.0_00139.1_g00046.1, Rsa1.0_00140.1_g00005.1, Rsa1.0_00140.1_g00007.1, Rsa1.0_00141.1_g00016.1, Rsa1.0_00154.1_g00034.1, Rsa1.0_00156.1_g00020.1, Rsa1.0_00159.1_g00015.1, Rsa1.0_00160.1_g00010.1, Rsa1.0_00163.1_g00015.1, Rsa1.0_00178.1_g00009.1, Rsa1.0_00181.1_g00009.1, Rsa1.0_00188.1_g00004.1, Rsa1.0_00200.1_g00021.1, Rsa1.0_00202.1_g00004.1, Rsa1.0_00221.1_g00018.1, Rsa1.0_00223.1_g00012.1, Rsa1.0_00224.1_g00020.1, Rsa1.0_00233.1_g00001.1,
Rsa1.0_00233.1_g00002.1, Rsa1.0_00235.1_g00005.1, Rsa1.0_00239.1_g00014.1, Rsa1.0_00240.1_g00026.1, Rsa1.0_00252.1_g00017.1, Rsa1.0_00255.1_g00018.1, Rsa1.0_00260.1_g00008.1, Rsa1.0_00268.1_g00012.1, Rsa1.0_00272.1_g00014.1, Rsa1.0_00273.1_g00023.1, Rsa1.0_00273.1_g00024.1, Rsa1.0_00280.1_g00018.1, Rsa1.0_00284.1_g00004.1, Rsa1.0_00288.1_g00012.1, Rsa1.0_00294.1_g00003.1, Rsa1.0_00294.1_g00004.1, Rsa1.0_00296.1_g00005.1, Rsa1.0_00300.1_g00014.1, Rsa1.0_00302.1_g00017.1, Rsa1.0_00327.1_g00009.1, Rsa1.0_00331.1_g00012.1, Rsa1.0_00332.1_g00002.1, Rsa1.0_00333.1_g00011.1, Rsa1.0_00339.1_g00013.1, Rsa1.0_00341.1_g00002.1,
Rsa1.0_00341.1_g00016.1, Rsa1.0_00347.1_g00017.1, Rsa1.0_00353.1_g00005.1, Rsa1.0_00356.1_g00010.1, Rsa1.0_00361.1_g00009.1, Rsa1.0_00363.1_g00002.1, Rsa1.0_00363.1_g00003.1, Rsa1.0_00380.1_g00015.1, Rsa1.0_00386.1_g00001.1, Rsa1.0_00396.1_g00021.1, Rsa1.0_00397.1_g00009.1, Rsa1.0_00407.1_g00020.1, Rsa1.0_00441.1_g00004.1, Rsa1.0_00441.1_g00005.1, Rsa1.0_00447.1_g00008.1, Rsa1.0_00453.1_g00018.1, Rsa1.0_00453.1_g00019.1, Rsa1.0_00454.1_g00014.1, Rsa1.0_00457.1_g00019.1, Rsa1.0_00464.1_g00016.1, Rsa1.0_00472.1_g00032.1, Rsa1.0_00476.1_g00014.1, Rsa1.0_00476.1_g00036.1, Rsa1.0_00486.1_g00004.1, Rsa1.0_00487.1_g00007.1,
Rsa1.0_00492.1_g00006.1, Rsa1.0_00493.1_g00003.1, Rsa1.0_00497.1_g00018.1, Rsa1.0_00502.1_g00012.1, Rsa1.0_00529.1_g00011.1, Rsa1.0_00533.1_g00008.1, Rsa1.0_00545.1_g00009.1, Rsa1.0_00545.1_g00010.1, Rsa1.0_00553.1_g00012.1, Rsa1.0_00553.1_g00013.1, Rsa1.0_00556.1_g00024.1, Rsa1.0_00568.1_g00015.1, Rsa1.0_00571.1_g00002.1, Rsa1.0_00593.1_g00018.1, Rsa1.0_00608.1_g00013.1, Rsa1.0_00613.1_g00002.1, Rsa1.0_00615.1_g00004.1, Rsa1.0_00618.1_g00005.1, Rsa1.0_00622.1_g00004.1, Rsa1.0_00632.1_g00005.1, Rsa1.0_00642.1_g00017.1, Rsa1.0_00642.1_g00018.1, Rsa1.0_00646.1_g00005.1, Rsa1.0_00655.1_g00008.1, Rsa1.0_00663.1_g00010.1,
Rsa1.0_00678.1_g00005.1, Rsa1.0_00707.1_g00003.1, Rsa1.0_00709.1_g00007.1, Rsa1.0_00730.1_g00006.1, Rsa1.0_00741.1_g00003.1, Rsa1.0_00741.1_g00014.1, Rsa1.0_00751.1_g00006.1, Rsa1.0_00752.1_g00014.1, Rsa1.0_00761.1_g00009.1, Rsa1.0_00770.1_g00009.1, Rsa1.0_00782.1_g00006.1, Rsa1.0_00782.1_g00007.1, Rsa1.0_00788.1_g00012.1, Rsa1.0_00790.1_g00006.1, Rsa1.0_00802.1_g00007.1, Rsa1.0_00810.1_g00010.1, Rsa1.0_00813.1_g00004.1, Rsa1.0_00813.1_g00005.1, Rsa1.0_00816.1_g00028.1, Rsa1.0_00829.1_g00022.1, Rsa1.0_00841.1_g00010.1, Rsa1.0_00874.1_g00010.1, Rsa1.0_00878.1_g00025.1, Rsa1.0_00884.1_g00004.1, Rsa1.0_00892.1_g00008.1,
Rsa1.0_00893.1_g00007.1, Rsa1.0_00938.1_g00007.1, Rsa1.0_00939.1_g00007.1, Rsa1.0_00964.1_g00011.1, Rsa1.0_00997.1_g00007.1, Rsa1.0_01002.1_g00010.1, Rsa1.0_01010.1_g00011.1, Rsa1.0_01029.1_g00017.1, Rsa1.0_01034.1_g00011.1, Rsa1.0_01053.1_g00006.1, Rsa1.0_01073.1_g00008.1, Rsa1.0_01076.1_g00009.1, Rsa1.0_01081.1_g00002.1, Rsa1.0_01081.1_g00003.1, Rsa1.0_01081.1_g00031.1, Rsa1.0_01104.1_g00024.1, Rsa1.0_01104.1_g00025.1, Rsa1.0_01124.1_g00004.1, Rsa1.0_01126.1_g00012.1, Rsa1.0_01136.1_g00002.1, Rsa1.0_01153.1_g00003.1, Rsa1.0_01198.1_g00009.1, Rsa1.0_01204.1_g00009.1, Rsa1.0_01215.1_g00006.1, Rsa1.0_01234.1_g00006.1,
Rsa1.0_01236.1_g00006.1, Rsa1.0_01244.1_g00008.1, Rsa1.0_01320.1_g00003.1, Rsa1.0_01348.1_g00006.1, Rsa1.0_01354.1_g00005.1, Rsa1.0_01355.1_g00014.1, Rsa1.0_01394.1_g00004.1, Rsa1.0_01401.1_g00009.1, Rsa1.0_01405.1_g00011.1, Rsa1.0_01411.1_g00008.1, Rsa1.0_01425.1_g00004.1, Rsa1.0_01446.1_g00005.1, Rsa1.0_01458.1_g00012.1, Rsa1.0_01480.1_g00007.1, Rsa1.0_01509.1_g00010.1, Rsa1.0_01512.1_g00007.1, Rsa1.0_01553.1_g00001.1, Rsa1.0_01584.1_g00008.1, Rsa1.0_01588.1_g00006.1, Rsa1.0_01600.1_g00001.1, Rsa1.0_01603.1_g00003.1, Rsa1.0_01612.1_g00010.1, Rsa1.0_01624.1_g00001.1, Rsa1.0_01626.1_g00007.1, Rsa1.0_01629.1_g00007.1,
Rsa1.0_01640.1_g00006.1, Rsa1.0_01640.1_g00007.1, Rsa1.0_01649.1_g00008.1, Rsa1.0_01693.1_g00004.1, Rsa1.0_01709.1_g00003.1, Rsa1.0_01709.1_g00004.1, Rsa1.0_01712.1_g00003.1, Rsa1.0_01718.1_g00006.1, Rsa1.0_01729.1_g00007.1, Rsa1.0_01740.1_g00007.1, Rsa1.0_01781.1_g00006.1, Rsa1.0_01829.1_g00007.1, Rsa1.0_01861.1_g00007.1, Rsa1.0_01933.1_g00012.1, Rsa1.0_01940.1_g00001.1, Rsa1.0_01951.1_g00005.1, Rsa1.0_01961.1_g00001.1, Rsa1.0_01979.1_g00006.1, Rsa1.0_01979.1_g00007.1, Rsa1.0_02030.1_g00004.1, Rsa1.0_02030.1_g00009.1, Rsa1.0_02032.1_g00001.1, Rsa1.0_02067.1_g00003.1, Rsa1.0_02070.1_g00003.1, Rsa1.0_02079.1_g00011.1,
Rsa1.0_02092.1_g00001.1, Rsa1.0_02112.1_g00003.1, Rsa1.0_02124.1_g00002.1, Rsa1.0_02130.1_g00002.1, Rsa1.0_02188.1_g00001.1, Rsa1.0_02273.1_g00002.1, Rsa1.0_02273.1_g00005.1, Rsa1.0_02291.1_g00003.1, Rsa1.0_02349.1_g00006.1, Rsa1.0_02377.1_g00006.1, Rsa1.0_02476.1_g00007.1, Rsa1.0_02492.1_g00004.1, Rsa1.0_02526.1_g00002.1, Rsa1.0_02528.1_g00007.1, Rsa1.0_02553.1_g00004.1, Rsa1.0_02557.1_g00001.1, Rsa1.0_02589.1_g00002.1, Rsa1.0_02612.1_g00003.1, Rsa1.0_02680.1_g00003.1, Rsa1.0_02681.1_g00003.1, Rsa1.0_02692.1_g00006.1, Rsa1.0_02707.1_g00008.1, Rsa1.0_02744.1_g00004.1, Rsa1.0_02769.1_g00005.1, Rsa1.0_02797.1_g00001.1,
Rsa1.0_02810.1_g00002.1, Rsa1.0_02929.1_g00007.1, Rsa1.0_02929.1_g00008.1, Rsa1.0_02931.1_g00003.1, Rsa1.0_02952.1_g00005.1, Rsa1.0_02993.1_g00003.1, Rsa1.0_03181.1_g00003.1, Rsa1.0_03260.1_g00004.1, Rsa1.0_03290.1_g00004.1, Rsa1.0_03325.1_g00001.1, Rsa1.0_03347.1_g00002.1, Rsa1.0_03357.1_g00006.1, Rsa1.0_03357.1_g00007.1, Rsa1.0_03378.1_g00004.1, Rsa1.0_03378.1_g00005.1, Rsa1.0_03477.1_g00002.1, Rsa1.0_03592.1_g00004.1, Rsa1.0_03642.1_g00001.1, Rsa1.0_03698.1_g00003.1, Rsa1.0_03713.1_g00004.1, Rsa1.0_03727.1_g00001.1, Rsa1.0_03818.1_g00002.1, Rsa1.0_03818.1_g00003.1, Rsa1.0_03828.1_g00001.1, Rsa1.0_03848.1_g00001.1,
Rsa1.0_03849.1_g00003.1, Rsa1.0_03852.1_g00003.1, Rsa1.0_03853.1_g00005.1, Rsa1.0_03853.1_g00006.1, Rsa1.0_03873.1_g00002.1, Rsa1.0_03944.1_g00003.1, Rsa1.0_04097.1_g00003.1, Rsa1.0_04113.1_g00002.1, Rsa1.0_04184.1_g00003.1, Rsa1.0_04279.1_g00001.1, Rsa1.0_04282.1_g00002.1, Rsa1.0_04285.1_g00002.1, Rsa1.0_04464.1_g00002.1, Rsa1.0_04515.1_g00001.1, Rsa1.0_04594.1_g00001.1, Rsa1.0_04599.1_g00003.1, Rsa1.0_04652.1_g00004.1, Rsa1.0_04745.1_g00004.1, Rsa1.0_04835.1_g00001.1, Rsa1.0_04846.1_g00003.1, Rsa1.0_04846.1_g00004.1, Rsa1.0_04848.1_g00004.1, Rsa1.0_04919.1_g00003.1, Rsa1.0_05008.1_g00002.1, Rsa1.0_05151.1_g00001.1,
Rsa1.0_05208.1_g00002.1, Rsa1.0_05235.1_g00003.1, Rsa1.0_05272.1_g00001.1, Rsa1.0_05282.1_g00004.1, Rsa1.0_05539.1_g00002.1, Rsa1.0_05545.1_g00004.1, Rsa1.0_05586.1_g00003.1, Rsa1.0_05590.1_g00001.1, Rsa1.0_05636.1_g00001.1, Rsa1.0_05653.1_g00004.1, Rsa1.0_05823.1_g00001.1, Rsa1.0_05995.1_g00001.1, Rsa1.0_06041.1_g00001.1, Rsa1.0_06109.1_g00001.1, Rsa1.0_06190.1_g00002.1, Rsa1.0_06247.1_g00001.1, Rsa1.0_06247.1_g00002.1, Rsa1.0_06271.1_g00003.1, Rsa1.0_06319.1_g00001.1, Rsa1.0_06561.1_g00002.1, Rsa1.0_06637.1_g00001.1, Rsa1.0_06922.1_g00001.1
